Organism: Duganella aquatilis. Proteins placed by automatic annotation (unreviewed entries).

Sub-pathway: dimethylallyl diphosphate from (2E)-4-hydroxy-3-methylbutenyl diphosphate
Step 1 of 1: 4-hydroxy-3-methylbut-2-enyl diphosphate reductase (EC 1.17.7.4). Genes: ispH (GJ698_03885, A0A844D7K7)
  dimethylallyl diphosphate + 2 oxidized [2Fe-2S]-[ferredoxin] + H2O = (2E)-4-hydroxy-3-methylbut-2-enyl diphosphate + 2 reduced [2Fe-2S]-[ferredoxin] + 2 H(+) [RHEA:24825]
  isopentenyl diphosphate + 2 oxidized [2Fe-2S]-[ferredoxin] + H2O = (2E)-4-hydroxy-3-methylbut-2-enyl diphosphate + 2 reduced [2Fe-2S]-[ferredoxin] + 2 H(+) [RHEA:24488]

Pathway: dimethylallyl diphosphate biosynthesis (isoprenoid biosynthesis) in Duganella aquatilis.
